Organism: Cucumis sativus
Source: MapMan bin assignment (MapMan store resource 536)

CCT chaperonin complex (8):
csav3_1g006990, csav3_1g028890, csav3_1g041990, csav3_2g001340, csav3_2g010520, csav3_2g025080, csav3_3g043280, csav3_5g039190

Prefoldin co-chaperone complex (6):
csav3_1g032650, csav3_2g004010, csav3_2g009230, csav3_3g015280, csav3_5g020730, csav3_5g038350

Post-CCT pathway (9):
csav3_ung120970 csav3_6g046260 csav3_6g006410 csav3_ung223580 csav3_4g027840 csav3_1g044090 csav3_6g006310 csav3_4g004590 csav3_ung160200

MapMan bin: Cytoskeleton organisation > actin and tubulin folding
Identifier: 20.3
Parent bin: Cytoskeleton organisation
Child terms with annotated genes: Cytoskeleton organisation > actin and tubulin folding > CCT chaperonin folding complex (8); Cytoskeleton organisation > actin and tubulin folding > Prefoldin co-chaperone complex (6); Cytoskeleton organisation > actin and tubulin folding > post-CCT Tubulin folding pathway (9)
